A KEGG organism pathway
Organism: Belliella baltica (Prokaryotes > Bacteria > Bacteroidota > Belliella)
Genes are placed on KEGG's reference pathway by orthology. The organism may not use every step.

## Reaction sequence 1
1) L-Methionine => S-Adenosyl-L-methionine. Orthophosphate + Diphosphate + S-Adenosyl-L-methionine <=> ATP + L-Methionine + H2O (R00177, EC 2.5.1.6). Catalysed by S-adenosylmethionine synthetase: Belba_1229.
2) S-Adenosyl-L-methionine => S-Adenosyl-L-homocysteine. S-Adenosyl-L-methionine + DNA cytosine <=> S-Adenosyl-L-homocysteine + 5-Methylcytosine in DNA (R04858, EC 2.1.1.37). Catalysed by DNA (cytosine-5)-methyltransferase 1: Belba_0870, Belba_0872, Belba_2688, Belba_2124.
3) S-Adenosyl-L-homocysteine => L-Homocysteine. S-Adenosyl-L-homocysteine + H2O <=> Adenosine + L-Homocysteine (R00192, EC 3.13.2.1). Catalysed by adenosylhomocysteinase: Belba_0146.
4) L-Serine + L-Homocysteine => L-Cystathionine. L-Serine + L-Homocysteine <=> L-Cystathionine + H2O (R01290, EC 4.2.1.22). Catalysed by cystathionine beta-synthase: Belba_3728.

## Reaction sequence 2 (genes listed for only part of it)
1) L-Aspartate => 4-Phospho-L-aspartate. ATP + L-Aspartate <=> ADP + 4-Phospho-L-aspartate (R00480, EC 2.7.2.4). Catalysed by aspartate kinase: Belba_1151, Belba_1601; bifunctional aspartokinase / homoserine dehydrogenase 1: Belba_1350.
2) 4-Phospho-L-aspartate => L-Aspartate 4-semialdehyde. L-Aspartate 4-semialdehyde + Orthophosphate + NADP+ <=> 4-Phospho-L-aspartate + NADPH + H+ (R02291, EC 1.2.1.11). Catalysed by aspartate-semialdehyde dehydrogenase: Belba_0743.
3) L-Aspartate 4-semialdehyde <=> L-Homoserine. L-Homoserine + NAD+ <=> L-Aspartate 4-semialdehyde + NADH + H+ (R01773, EC 1.1.1.3). Catalysed by homoserine dehydrogenase: Belba_3576; bifunctional aspartokinase / homoserine dehydrogenase 1: Belba_1350. Alternatively: L-Homoserine + NADP+ <=> L-Aspartate 4-semialdehyde + NADPH + H+ (R01775, EC 1.1.1.3). Catalysed by homoserine dehydrogenase: Belba_3576; bifunctional aspartokinase / homoserine dehydrogenase 1: Belba_1350.
4) L-Homoserine <=> O-Succinyl-L-homoserine. Succinyl-CoA + L-Homoserine <=> CoA + O-Succinyl-L-homoserine (R01777, EC 2.3.1.46). Catalysed by homoserine O-acetyltransferase/O-succinyltransferase: Belba_3577.
5) O-Succinyl-L-homoserine => L-Cystathionine. O-Succinyl-L-homoserine + L-Cysteine <=> L-Cystathionine + Succinate (R03260, EC 2.5.1.48). Catalysed by cystathionine gamma-synthase: Belba_0237.
6) From the product of step 3: L-Homoserine => O-Phospho-L-homoserine. ATP + L-Homoserine <=> ADP + O-Phospho-L-homoserine (R01771, EC 2.7.1.39). Catalysed by homoserine kinase: Belba_1349.
7) O-Phospho-L-homoserine => L-Cystathionine. Reaction R13363. No gene is listed for this step.
8) L-Cystathionine => L-Homocysteine. Reaction R01286. No gene is listed for this step.
9) L-Homocysteine => L-Methionine. 5-Methyltetrahydrofolate + L-Homocysteine <=> Tetrahydrofolate + L-Methionine (R00946, EC 2.1.1.13). Catalysed by 5-methyltetrahydrofolate--homocysteine methyltransferase: Belba_3539, Belba_3540. Alternatively: 5-Methyltetrahydropteroyltri-L-glutamate + L-Homocysteine <=> Tetrahydropteroyltri-L-glutamate + L-Methionine (R04405, EC 2.1.1.14). Catalysed by 5-methyltetrahydropteroyltriglutamate--homocysteine methyltransferase: Belba_2680.

## Further reactions
* L-Cystathionine <=> L-Cysteine. L-Cystathionine + H2O <=> L-Cysteine + Ammonia + 2-Oxobutanoate (R01001, EC 4.4.1.1). Catalysed by cystathionine gamma-lyase: Belba_3638.
* L-Serine <=> O-Acetyl-L-serine. L-Serine + Acetyl-CoA <=> O-Acetyl-L-serine + CoA (R00586, EC 2.3.1.30). Catalysed by serine O-acetyltransferase: Belba_1785.
* L-Methionine => Methanethiol. L-Methionine + H2O <=> Methanethiol + Ammonia + 2-Oxobutanoate (R00654, EC 4.4.1.11). Catalysed by methionine-gamma-lyase: Belba_1441.
* Methanethiol => L-Methionine. O-Acetyl-L-homoserine + Methanethiol <=> L-Methionine + Acetate (R00651, EC 2.5.1.49). Catalysed by O-acetylhomoserine (thiol)-lyase: Belba_3578.
* L-Homoserine => O-Acetyl-L-homoserine. Acetyl-CoA + L-Homoserine <=> CoA + O-Acetyl-L-homoserine (R01776, EC 2.3.1.31). Catalysed by homoserine O-acetyltransferase/O-succinyltransferase: Belba_3577.
* O-Acetyl-L-homoserine => L-Homocysteine. O-Acetyl-L-homoserine + Hydrogen sulfide <=> L-Homocysteine + Acetate (R01287, EC 2.5.1.49). Catalysed by O-acetylhomoserine (thiol)-lyase: Belba_3578.
* O-Acetyl-L-homoserine => L-Homocysteine. O-Acetyl-L-homoserine + Thiosulfate + Thioredoxin + H+ <=> L-Homocysteine + Sulfite + Thioredoxin disulfide + Acetate (R02026). Catalysed by cystathionine gamma-synthase: Belba_0237; O-acetylhomoserine (thiol)-lyase: Belba_3578.
* O-Acetyl-L-homoserine => L-Cystathionine. O-Acetyl-L-homoserine + L-Cysteine <=> L-Cystathionine + Acetate (R03217, EC 2.5.1.48). Catalysed by cystathionine gamma-synthase: Belba_0237.
* O-Succinyl-L-homoserine => 2-Oxobutanoate. O-Succinyl-L-homoserine + H2O <=> 2-Oxobutanoate + Succinate + Ammonia (R00999, EC 2.5.1.48). Catalysed by cystathionine gamma-synthase: Belba_0237.
* 2-Oxobutanoate <=> (S)-2-Aminobutanoate. (S)-2-Aminobutanoate + 2-Oxoglutarate <=> 2-Oxobutanoate + L-Glutamate (R10991, EC 2.6.1.42). Catalysed by branched-chain amino acid aminotransferase: Belba_2423.
* O-Succinyl-L-homoserine => L-Homocysteine. O-Succinyl-L-homoserine + Hydrogen sulfide <=> L-Homocysteine + Succinate (R01288, EC 2.5.1.48, 2.5.1.-). Catalysed by cystathionine gamma-synthase: Belba_0237; O-succinylhomoserine sulfhydrylase: Belba_1964.
* L-Cysteine <=> Pyruvate. L-Cysteine + H2O <=> Hydrogen sulfide + Pyruvate + Ammonia (R00782, EC 4.4.1.1). Catalysed by cystathionine gamma-lyase: Belba_3638.
* 3-Sulfino-L-alanine => 3-Sulfinylpyruvate. 3-Sulfino-L-alanine + 2-Oxoglutarate <=> 3-Sulfinylpyruvate + L-Glutamate (R02619, EC 2.6.1.1). Catalysed by aspartate aminotransferase: Belba_3871.
* L-Cysteine <=> Mercaptopyruvate. L-Cysteine + 2-Oxoglutarate <=> Mercaptopyruvate + Glutamate (R00896, EC 2.6.1.1). Catalysed by aspartate aminotransferase: Belba_3871.
* L-Cysteate <=> 3-Sulfopyruvate. L-Cysteate + 2-Oxoglutarate <=> 3-Sulfopyruvate + L-Glutamate (R02433, EC 2.6.1.1). Catalysed by aspartate aminotransferase: Belba_3871.
* L-Cystine => Thiocysteine. L-Cystine + H2O <=> Pyruvate + Ammonia + Thiocysteine (R02408, EC 4.4.1.1). Catalysed by cystathionine gamma-lyase: Belba_3638.
* L-Serine => Dehydroalanine. L-Serine <=> Dehydroalanine + H2O (R00590, EC 4.3.1.17). Catalysed by L-serine dehydratase: Belba_1545, Belba_2118.
* O-Phospho-L-serine <=> 3-Phosphonooxypyruvate. O-Phospho-L-serine + 2-Oxoglutarate <=> 3-Phosphonooxypyruvate + L-Glutamate (R04173, EC 2.6.1.52). Catalysed by phosphoserine aminotransferase: Belba_0512.
* 3-Phosphonooxypyruvate <=> 3-Phospho-D-glycerate. 3-Phospho-D-glycerate + NAD+ <=> 3-Phosphonooxypyruvate + NADH + H+ (R01513, EC 1.1.1.95). Catalysed by D-3-phosphoglycerate dehydrogenase / 2-oxoglutarate reductase: Belba_3032, Belba_3372.
* 1-Aminocyclopropane-1-carboxylate => 2-Oxobutanoate. 1-Aminocyclopropane-1-carboxylate + H2O <=> 2-Oxobutanoate + Ammonia (R00997, EC 3.5.99.7). Catalysed by 1-aminocyclopropane-1-carboxylate deaminase: Belba_1324.
* O-Acetyl-L-serine => S-Sulfo-L-cysteine. O-Acetyl-L-serine + Thiosulfate <=> S-Sulfo-L-cysteine + Acetate (R03132, EC 2.5.1.144). Catalysed by S-sulfo-L-cysteine synthase (O-acetyl-L-serine-dependent): Belba_1786.
* L-Methionine S-oxide => L-Methionine. L-Methionine + Thioredoxin disulfide + H2O <=> L-Methionine S-oxide + Thioredoxin (R02025, EC 1.8.4.14). Catalysed by L-methionine (R)-S-oxide reductase: Belba_0627.
* (2R)-3-Sulfolactate <=> 3-Sulfopyruvate. (2R)-3-Sulfolactate + NAD+ <=> 3-Sulfopyruvate + NADH + H+ (R07136, EC 1.1.1.37). Catalysed by malate dehydrogenase: Belba_0394.

Name of this pathway: Cysteine and methionine metabolism - Belliella baltica
KEGG pathway bbd00270
Class: Metabolism > Amino acid metabolism

## Modules complete in this genome
* Methionine degradation (M00035)
* Cysteine biosynthesis, homocysteine + serine => cysteine (M00338)
